Dimethylallyl diphosphate biosynthesis in Streptomyces antnestii

Class: Isoprenoid biosynthesis. Proteins placed by automatic annotation (unreviewed entries).

Sub-pathway: dimethylallyl diphosphate from (2E)-4-hydroxy-3-methylbutenyl diphosphate
Step 1 of 1: 4-hydroxy-3-methylbut-2-enyl diphosphate reductase (EC 1.17.7.4). Genes: ispH (EOT10_29200, A0A3S2VCI0)
  isopentenyl diphosphate + 2 oxidized [2Fe-2S]-[ferredoxin] + H2O = (2E)-4-hydroxy-3-methylbut-2-enyl diphosphate + 2 reduced [2Fe-2S]-[ferredoxin] + 2 H(+) [RHEA:24488]
  dimethylallyl diphosphate + 2 oxidized [2Fe-2S]-[ferredoxin] + H2O = (2E)-4-hydroxy-3-methylbut-2-enyl diphosphate + 2 reduced [2Fe-2S]-[ferredoxin] + 2 H(+) [RHEA:24825]

Sub-pathway: dimethylallyl diphosphate from isopentenyl diphosphate
Step 1 of 1: isopentenyl-diphosphate Delta-isomerase (EC 5.3.3.2). Genes: idi (EOT10_03465, A0A437Q330)
  isopentenyl diphosphate = dimethylallyl diphosphate [RHEA:23284]
